Organism: Fusarium fujikuroi IMI 58289. Proteins placed by automatic annotation (unreviewed entries).

Sub-pathway: CDP-diacylglycerol from sn-glycerol 3-phosphate
Step 3 of 3: phosphatidate cytidylyltransferase (EC 2.7.7.41). Genes: FFUJ_09691 (S0EI43)
  a 1,2-diacyl-sn-glycero-3-phosphate + CTP + H(+) = a CDP-1,2-diacyl-sn-glycerol + diphosphate [RHEA:16229]

Not placed at a step:
Other members. Genes: FFUJ_08909 (S0EFC2)

Pathway: CDP-diacylglycerol biosynthesis (phospholipid metabolism) in Fusarium fujikuroi IMI 58289.
